Histidine biosynthesis in Catenibacterium mitsuokai DSM 15897

Genome GCF_025148785.1 (Erysipelotrichia); 10 of 11 orthologous groups present.

- PrsA, Phosphoribosylpyrophosphate synthetase (COG0462; EC 2.7.6.1): NQ499_RS13080 (WP_006504477.1, 316 aa)
  D-ribose 5-phosphate + ATP = 5-phospho-alpha-D-ribose 1-diphosphate + AMP + H(+)
- HisG, ATP phosphoribosyltransferase (COG0040; EC 2.4.2.17): NQ499_RS10995 (WP_006506044.1, 210 aa)
  1-(5-phospho-beta-D-ribosyl)-ATP + diphosphate = 5-phospho-alpha-D-ribose 1-diphosphate + ATP
- HisI2, Phosphoribosyl-ATP pyrophosphohydrolase (COG0140; EC 3.6.1.31): NQ499_RS10965 (WP_006506050.1, 213 aa)
  1-(5-phospho-beta-D-ribosyl)-ATP + H2O = 1-(5-phospho-beta-D-ribosyl)-5'-AMP + diphosphate + H(+)
- HisI1, Phosphoribosyl-AMP cyclohydrolase (COG0139; EC 3.5.4.19): NQ499_RS10965 (WP_006506050.1, 213 aa)
  1-(5-phospho-beta-D-ribosyl)-5'-AMP + H2O = 1-(5-phospho-beta-D-ribosyl)-5-[(5-phospho-beta-D-ribosylamino)methylideneamino]imidazole-4-carboxamide
- HisA, Phosphoribosylformimino-5-aminoimidazole carboxamide ribonucleotide (ProFAR) isomerase (COG0106; EC 5.3.1.16): NQ499_RS10975 (WP_006506048.1, 239 aa)
  1-(5-phospho-beta-D-ribosyl)-5-[(5-phospho-beta-D-ribosylamino)methylideneamino]imidazole-4-carboxamide = 5-[(5-phospho-1-deoxy-D-ribulos-1-ylimino)methylamino]-1-(5-phospho-beta-D-ribosyl)imidazole-4-carboxamide
- HisF, Imidazole glycerol-phosphate, synthase subunit (COG0107; EC 4.3.2.10): NQ499_RS10970 (WP_006506049.1, 255 aa)
  5-[(5-phospho-1-deoxy-D-ribulos-1-ylimino)methylamino]-1-(5-phospho-beta-D-ribosyl)imidazole-4-carboxamide + L-glutamine = D-erythro-1-(imidazol-4-yl)glycerol 3-phosphate + 5-amino-1-(5-phospho-beta-D-ribosyl)imidazole-4-carboxamide + L-glutamate + H(+)
- HisH, Imidazole glycerol-phosphate synthase, glutamine amidotransferase subunit (COG0118; EC 4.3.2.10): NQ499_RS10980 (WP_006506047.1, 202 aa)
  5-[(5-phospho-1-deoxy-D-ribulos-1-ylimino)methylamino]-1-(5-phospho-beta-D-ribosyl)imidazole-4-carboxamide + L-glutamine = D-erythro-1-(imidazol-4-yl)glycerol 3-phosphate + 5-amino-1-(5-phospho-beta-D-ribosyl)imidazole-4-carboxamide + L-glutamate + H(+)
- HisB2, Imidazole glycerol-phosphate dehydratase (COG0131; EC 4.2.1.19): NQ499_RS10985 (WP_006506046.1, 195 aa)
  D-erythro-1-(imidazol-4-yl)glycerol 3-phosphate = 3-(imidazol-4-yl)-2-oxopropyl phosphate + H2O
- HIS2, Histidinol phosphatase, PHP family (COG1387; EC 3.1.3.15): NQ499_RS03445 (WP_006505659.1, 292 aa), NQ499_RS07065 (WP_040389635.1, 277 aa), NQ499_RS10955 (WP_006506052.1, 262 aa), NQ499_RS12555 (WP_040389740.1, 252 aa), NQ499_RS12840 (WP_006507043.1, 263 aa)
  L-histidinol phosphate + H2O = L-histidinol + phosphate
- HisD, Histidinol dehydrogenase (COG0141; EC 1.1.1.23): NQ499_RS10990 (WP_006506045.1, 431 aa)
  L-histidinol + 2 NAD(+) + H2O = L-histidine + 2 NADH + 3 H(+)
Not found in this genome: HisB1/GmhB (COG0241)
